CDP-diacylglycerol biosynthesis in Shouchella lehensis G1

Class: Phospholipid metabolism. Proteins placed by automatic annotation (unreviewed entries).

Sub-pathway: CDP-diacylglycerol from sn-glycerol 3-phosphate
Step 3 of 3: phosphatidate cytidylyltransferase (EC 2.7.7.41). Genes: BleG1_2224 (A0A060LX75)
  a 1,2-diacyl-sn-glycero-3-phosphate + CTP + H(+) = a CDP-1,2-diacyl-sn-glycerol + diphosphate [RHEA:16229]
